GRMZM2G387528 targets
Zea mays, PlantRegMap

Family: bHLH
Method: promoter motif matches that lie in conserved elements or pass the FunTFBS conservation filter

Targets with a functional binding site (FunTFBS) (22):
AC148167.6_FG001, AC149818.2_FG005, AC202915.3_FG002, AC208110.2_FG006, AC216886.3_FG002, GRMZM2G020040, GRMZM2G021471, GRMZM2G035665, GRMZM2G066612, GRMZM2G070375, GRMZM2G088396, GRMZM2G088753, GRMZM2G118047, GRMZM2G128012, GRMZM2G141931, GRMZM2G178769, GRMZM2G179215, GRMZM2G181111, GRMZM2G313656, GRMZM2G338037, GRMZM2G351582, GRMZM2G475017

Targets with a motif in a conserved element (58):
AC200535.4_FG002 AC204050.4_FG006 AC204359.3_FG005 AC233851.1_FG009 AC233939.1_FG004 AC234522.1_FG005 GRMZM2G008834 GRMZM2G016655 GRMZM2G019999 GRMZM2G022711 GRMZM2G026910 GRMZM2G040300 GRMZM2G046994 GRMZM2G053653 GRMZM2G055180 GRMZM2G059134 GRMZM2G062555 GRMZM2G079583 GRMZM2G080516 GRMZM2G081521 GRMZM2G082026 GRMZM2G082809 GRMZM2G090300 GRMZM2G092694 GRMZM2G095082
GRMZM2G107815 GRMZM2G108723 GRMZM2G121868 GRMZM2G123140 GRMZM2G126507 GRMZM2G127180 GRMZM2G134313 GRMZM2G138349 GRMZM2G144196 GRMZM2G145313 GRMZM2G147884 GRMZM2G150024 GRMZM2G156013 GRMZM2G162749 GRMZM2G169967 GRMZM2G170013 GRMZM2G172214 GRMZM2G301860 GRMZM2G311024 GRMZM2G314520 GRMZM2G327999 GRMZM2G329033 GRMZM2G335978 GRMZM2G345773 GRMZM2G380377
GRMZM2G389880 GRMZM2G426156 GRMZM2G467992 GRMZM2G702070 GRMZM5G807276 GRMZM5G849959 GRMZM5G852329 pcr1
